Arginine and proline metabolism in Kluyveromyces marxianus
Subsystem of kmar (Kluyveromyces_marxianus-GEM), a genome-scale metabolic model of Kluyveromyces marxianus. It holds 35 reactions and 41 genes.

1. R02894 C3 (D-Proline+Oxygen=>1-Pyrroline-2-carboxylate+Hydrogenperoxide)
   Oxygen + D-Proline -> 1-Pyrroline-2-carboxylate + Hydrogen peroxide  (cytoplasm)
   Genes: COBRAProtein387 [gi_574142142_dbj_BAO39935.1_] or COBRAProtein270 [gi_574141438_dbj_BAO39232.1_] or COBRAProtein73 [gi_574140264_dbj_BAO38059.1_]

2. R01251 C3 (L-Proline+NADP+<=>(S)-1-Pyrroline-5-carboxylate+NADPH+H+)
   NADP+ + L-Proline <-> H+ + NADPH + (S)-1-Pyrroline-5-carboxylate  (cytoplasm)
   Genes: COBRAProtein677 [gi_574143935_dbj_BAO41725.1_]

3. R01251 C4 (L-Proline+NADP+<=>(S)-1-Pyrroline-5-carboxylate+NADPH+H+)
   NADP+ + L-Proline <-> NADPH + (S)-1-Pyrroline-5-carboxylate + H+  (mitochondrion)
   Genes: COBRAProtein677 [gi_574143935_dbj_BAO41725.1_]

4. R00708 C4 ((S)-1-Pyrroline-5-carboxylate+NADP++2H2O=>L-Glutamate+NADPH+H+)
   NADP+ + (S)-1-Pyrroline-5-carboxylate + 2 H2O -> NADPH + L-Glutamate + H+  (mitochondrion)
   Genes: COBRAProtein356 [gi_574141926_dbj_BAO39719.1_]

5. R02283 C4 (N-Acetyl-L-glutamate5-semialdehyde+L-Glutamate=>N-Acetylornithine+2-Oxoglutarate)
   L-Glutamate + N-Acetyl-L-glutamate 5-semialdehyde -> N-Acetylornithine + 2-Oxoglutarate  (mitochondrion)
   Genes: COBRAProtein836 [gi_574144918_dbj_BAO42706.1_]

6. R02282 C4 (N-Acetylornithine+L-Glutamate=>L-Ornithine+N-Acetyl-L-glutamate)
   N-Acetylornithine + L-Glutamate -> N-Acetyl-L-glutamate + L-Ornithine  (mitochondrion)
   Genes: COBRAProtein633 [gi_574143682_dbj_BAO41472.1_]

7. R02649 C4 (ATP+N-Acetyl-L-glutamate=>ADP+N-Acetyl-L-glutamate5-phosphate)
   N-Acetyl-L-glutamate + ATP -> N-Acetyl-L-glutamate 5-phosphate + ADP  (mitochondrion)
   Genes: COBRAProtein726 [gi_574144234_dbj_BAO42023.1_]

8. R03443 C4 (N-Acetyl-L-glutamate5-phosphate+NADPH+H+=>N-Acetyl-L-glutamate5-semialdehyde+Orthophosphate+NADP+)
   NADPH + N-Acetyl-L-glutamate 5-phosphate + H+ -> NADP+ + N-Acetyl-L-glutamate 5-semialdehyde + Orthophosphate  (mitochondrion)
   Genes: COBRAProtein726 [gi_574144234_dbj_BAO42023.1_]

9. R05052 C4 (L-erythro-4-Hydroxyglutamate+2-Oxoglutarate=>D-4-Hydroxy-2-oxoglutarate+L-Glutamate)
   L-erythro-4-Hydroxyglutamate + 2-Oxoglutarate -> L-Glutamate + D-4-Hydroxy-2-oxoglutarate  (mitochondrion)
   Genes: COBRAProtein174 [gi_574140817_dbj_BAO38611.1_] or COBRAProtein414 [gi_574142315_dbj_BAO40107.1_]

10. R00259 C4 (Acetyl-CoA+L-Glutamate=>CoA+N-Acetyl-L-glutamate)
   L-Glutamate + Acetyl-CoA -> N-Acetyl-L-glutamate + CoA  (mitochondrion)
   Genes: COBRAProtein278 [gi_574141481_dbj_BAO39275.1_] or COBRAProtein633 [gi_574143682_dbj_BAO41472.1_]

11. R00707 C4 ((S)-1-Pyrroline-5-carboxylate+NAD++2H2O=>L-Glutamate+NADH+H+)
   (S)-1-Pyrroline-5-carboxylate + NAD+ + 2 H2O -> L-Glutamate + H+ + NADH  (mitochondrion)
   Genes: COBRAProtein356 [gi_574141926_dbj_BAO39719.1_]

12. R01157 C3 (Agmatine+H2O=>Putrescine+Urea)
   Agmatine + H2O -> Putrescine + Urea  (cytoplasm)
   Genes: COBRAProtein464 [gi_574142591_dbj_BAO40383.1_] or COBRAProtein701 [gi_574144054_dbj_BAO41844.1_] or COBRAProtein464 [gi_574142591_dbj_BAO40383.1_] or COBRAProtein701 [gi_574144054_dbj_BAO41844.1_]

13. R01920 C3 (S-Adenosylmethioninamine+Putrescine=>5'-Methylthioadenosine+Spermidine+H+)
   Putrescine + S-Adenosylmethioninamine -> H+ + 5'-Methylthioadenosine + Spermidine  (cytoplasm)
   Genes: COBRAProtein592 [gi_574143382_dbj_BAO41173.1_] or COBRAProtein816 [gi_574144817_dbj_BAO42605.1_]

14. R02869 C3 (S-Adenosylmethioninamine+Spermidine=>5'-Methylthioadenosine+Spermine+H+)
   S-Adenosylmethioninamine + Spermidine -> H+ + 5'-Methylthioadenosine + Spermine  (cytoplasm)
   Genes: COBRAProtein592 [gi_574143382_dbj_BAO41173.1_] or COBRAProtein816 [gi_574144817_dbj_BAO42605.1_] or COBRAProtein592 [gi_574143382_dbj_BAO41173.1_] or COBRAProtein816 [gi_574144817_dbj_BAO42605.1_]

15. R01151 C3 (Putrescine+Oxygen+H2O=>4-Aminobutyraldehyde+NH3+Hydrogenperoxide)
   Putrescine + Oxygen + H2O -> NH3 + 4-Aminobutyraldehyde + Hydrogen peroxide  (cytoplasm)
   Genes: COBRAProtein657 [gi_574143828_dbj_BAO41618.1_]

16. R02549 C3 (4-Aminobutyraldehyde+NAD++H2O<=>4-Aminobutanoate+NADH+H+)
   NAD+ + 4-Aminobutyraldehyde + H2O <-> NADH + 4-Aminobutanoate + H+  (cytoplasm)
   Genes: COBRAProtein133 [gi_574140569_dbj_BAO38364.1_] or COBRAProtein259 [gi_574141336_dbj_BAO39130.1_] or COBRAProtein260 [gi_574141337_dbj_BAO39131.1_] or COBRAProtein472 [gi_574142636_dbj_BAO40428.1_] or COBRAProtein505 [gi_574142875_dbj_BAO40666.1_] or COBRAProtein133 [gi_574140569_dbj_BAO38364.1_] or COBRAProtein259 [gi_574141336_dbj_BAO39130.1_] or COBRAProtein260 [gi_574141337_dbj_BAO39131.1_] or COBRAProtein472 [gi_574142636_dbj_BAO40428.1_] or COBRAProtein505 [gi_574142875_dbj_BAO40666.1_]

17. R00774 C3 (ATP+Urea+HCO3-=>ADP+Orthophosphate+Urea-1-carboxylate)
   H+ + HCO3- + ATP + Urea -> Orthophosphate + ADP + Urea-1-carboxylate  (cytoplasm)
   Genes: COBRAProtein466 [gi_574142594_dbj_BAO40386.1_]

18. R00005 C3 (Urea-1-carboxylate+H2O=>2CO2+2NH3)
   H2O + Urea-1-carboxylate -> 2 NH3 + 2 CO2  (cytoplasm)
   Genes: COBRAProtein466 [gi_574142594_dbj_BAO40386.1_]

19. R00178 C3 (S-Adenosyl-L-methionine+H+=>S-Adenosylmethioninamine+CO2)
   H+ + S-Adenosyl-L-methionine -> S-Adenosylmethioninamine + CO2  (cytoplasm)
   Genes: COBRAProtein374 [gi_574142059_dbj_BAO39852.1_]

20. R04444 C4 (L-1-Pyrroline-3-hydroxy-5-carboxylate+NAD++2H2O<=>L-erythro-4-Hydroxyglutamate+NADH+H+)
   L-1-Pyrroline-3-hydroxy-5-carboxylate + NAD+ + 2 H2O <-> L-erythro-4-Hydroxyglutamate + H+ + NADH  (mitochondrion)
   Genes: COBRAProtein356 [gi_574141926_dbj_BAO39719.1_]

21. R04445 C4 (L-1-Pyrroline-3-hydroxy-5-carboxylate+NADP++2H2O<=>L-erythro-4-Hydroxyglutamate+NADPH+H+)
   NADP+ + L-1-Pyrroline-3-hydroxy-5-carboxylate + 2 H2O <-> NADPH + L-erythro-4-Hydroxyglutamate + H+  (mitochondrion)
   Genes: COBRAProtein356 [gi_574141926_dbj_BAO39719.1_]

22. R03180 C3 (4-Guanidinobutanamide+H2O=>4-Guanidinobutanoate+NH3)
   H2O + 4-Guanidinobutanamide -> NH3 + 4-Guanidinobutanoate  (cytoplasm)
   Genes: COBRAProtein562 [gi_574143191_dbj_BAO40982.1_] or COBRAProtein823 [gi_574144841_dbj_BAO42629.1_] or COBRAProtein562 [gi_574143191_dbj_BAO40982.1_] or COBRAProtein823 [gi_574144841_dbj_BAO42629.1_]

23. R00551 C3 (L-Arginine+H2O=>L-Ornithine+Urea)
   L-Arginine + H2O -> L-Ornithine + Urea  (cytoplasm)
   Genes: COBRAProtein509 [gi_574142887_dbj_BAO40678.1_]

24. R00667 C3 (L-Ornithine+2-Oxoglutarate=>L-Glutamate5-semialdehyde+L-Glutamate)
   2-Oxoglutarate + L-Ornithine -> L-Glutamate + L-Glutamate 5-semialdehyde  (cytoplasm)
   Genes: COBRAProtein533 [gi_574143041_dbj_BAO40832.1_]

25. R00248 C3 (L-Glutamate+NADP++H2O=>2-Oxoglutarate+NH3+NADPH+H+)
   L-Glutamate + H2O + NADP+ -> NH3 + H+ + 2-Oxoglutarate + NADPH  (cytoplasm)
   Genes: COBRAProtein506 [gi_574142882_dbj_BAO40673.1_]

26. R00243 C3 (2-Oxoglutarate+NH3+NADH+H+=>L-Glutamate+NAD++H2O)
   NADH + NH3 + H+ + 2-Oxoglutarate -> NAD+ + L-Glutamate + H2O  (cytoplasm)
   Genes: COBRAProtein266 [gi_574141398_dbj_BAO39192.1_] or COBRAProtein506 [gi_574142882_dbj_BAO40673.1_]

27. R00253 C3 (ATP+L-Glutamate+NH3=>ADP+Orthophosphate+L-Glutamine)
   NH3 + L-Glutamate + ATP -> Orthophosphate + ADP + L-Glutamine  (cytoplasm)
   Genes: COBRAProtein719 [gi_574144182_dbj_BAO41971.1_]

28. R00256 C3 (L-Glutamine+H2O=>L-Glutamate+NH3)
   H2O + L-Glutamine -> NH3 + L-Glutamate  (cytoplasm)
   Genes: COBRAProtein742 [gi_574144340_dbj_BAO42129.1_] or COBRAProtein258 [gi_574141329_dbj_BAO39123.1_] or COBRAProtein612 [gi_574143538_dbj_BAO41328.1_] or COBRAProtein652 [gi_574143787_dbj_BAO41577.1_] or COBRAProtein612 [gi_574143538_dbj_BAO41328.1_] or COBRAProtein803 [gi_574144701_dbj_BAO42489.1_] or COBRAProtein612 [gi_574143538_dbj_BAO41328.1_] or COBRAProtein652 [gi_574143787_dbj_BAO41577.1_] or COBRAProtein803 [gi_574144701_dbj_BAO42489.1_]

29. R00239 C3 (ATP+L-Glutamate=>ADP+L-Glutamyl5-phosphate)
   L-Glutamate + ATP -> L-Glutamyl 5-phosphate + ADP  (cytoplasm)
   Genes: COBRAProtein359 [gi_574141937_dbj_BAO39730.1_]

30. R03313 C3 (L-Glutamyl5-phosphate+NADPH+H+=>L-Glutamate5-semialdehyde+Orthophosphate+NADP+)
   L-Glutamyl 5-phosphate + H+ + NADPH -> Orthophosphate + NADP+ + L-Glutamate 5-semialdehyde  (cytoplasm)
   Genes: COBRAProtein524 [gi_574142980_dbj_BAO40771.1_]

31. R05052 C3 (L-erythro-4-Hydroxyglutamate+2-Oxoglutarate=>D-4-Hydroxy-2-oxoglutarate+L-Glutamate)
   L-erythro-4-Hydroxyglutamate + 2-Oxoglutarate -> L-Glutamate + D-4-Hydroxy-2-oxoglutarate  (cytoplasm)
   Genes: COBRAProtein174 [gi_574140817_dbj_BAO38611.1_] or COBRAProtein414 [gi_574142315_dbj_BAO40107.1_]

32. R01398 C3 (Carbamoylphosphate+L-Ornithine=>Orthophosphate+L-Citrulline)
   Carbamoyl phosphate + L-Ornithine -> L-Citrulline + Orthophosphate  (cytoplasm)
   Genes: COBRAProtein317 [gi_574141670_dbj_BAO39463.1_]

33. R01954 C3 (ATP+L-Citrulline+L-Aspartate=>AMP+Diphosphate+N-(L-Arginino)succinate)
   L-Citrulline + ATP + L-Aspartate -> N-(L-Arginino)succinate + AMP + Diphosphate  (cytoplasm)
   Genes: COBRAProtein33 [gi_574140007_dbj_BAO37802.1_]

34. R01086 C3 (N-(L-Arginino)succinate=>Fumarate+L-Arginine)
   N-(L-Arginino)succinate -> L-Arginine + Fumarate  (cytoplasm)
   Genes: COBRAProtein69 [gi_574140260_dbj_BAO38055.1_]

35. R00670 C3 (L-Ornithine=>Putrescine+CO2)
   L-Ornithine -> Putrescine + CO2  (cytoplasm)
   Genes: COBRAProtein491 [gi_574142760_dbj_BAO40552.1_]